Organism: Sesamum indicum
Source: PlantRegMap
Method: promoter motif matches that lie in conserved elements or pass the FunTFBS conservation filter

Targets with a functional binding site (FunTFBS) (2):
LOC105162872, LOC105167140

Targets with a motif in a conserved element (28):
LOC105155712, LOC105162378, LOC105179072, LOC105173936, LOC105169972, LOC105168409, LOC105166803, LOC105168212, TRNAA-AGC, LOC105176353, LOC105179347, LOC105164833, LOC105179648, LOC105159996, LOC105157513, LOC105162138, LOC105179449, LOC105155918, LOC105168213, LOC105175579, LOC105173939, LOC105162627, LOC105175461, LOC105157881, LOC105179972,
LOC105164495, LOC105163061, LOC105163287

Regulon: LOC105165815 targets
